Putrescine biosynthesis via agmatine pathway in Stutzerimonas stutzeri ATCC 17588 = LMG 11199

Class: Amine and polyamine biosynthesis. Proteins placed by automatic annotation (unreviewed entries).

Sub-pathway: N-carbamoylputrescine from agmatine
Step 1 of 1: agmatine deiminase (EC 3.5.3.12). Genes: aguA (PSTAB_0069, F8H3D4)
  agmatine + H2O = N-carbamoylputrescine + NH4(+) [RHEA:18037]
